Siroheme biosynthesis in Ferrimonas aestuarii

Class: Porphyrin-containing compound metabolism. Proteins placed by automatic annotation (unreviewed entries).

Sub-pathway: sirohydrochlorin from precorrin-2
Step 1 of 1: precorrin-2 dehydrogenase (EC 1.3.1.76). Genes: FCL42_05550 (A0A4U1BPU1)
  precorrin-2 + NAD(+) = sirohydrochlorin + NADH + 2 H(+) [RHEA:15613]

Not placed at a step:
Other members. Genes: cobA (FCL42_19895, A0A4U1BFY7), cobA (FCL42_17405, A0A4U1BKN0), cobA (FCL42_06285, A0A4U1BVM5)
